Organism: Oryza rufipogon
Source: PlantRegMap
Method: promoter scan with the factor's binding motif, no further support

Genes with the motif in their promoter (663):
EPlORUG00000000033 EPlORUG00000000065 EPlORUG00000000075 EPlORUG00000000486 EPlORUG00000000601 EPlORUG00000000602 EPlORUG00000000677 EPlORUG00000000798 EPlORUG00000000823 EPlORUG00000000837 EPlORUG00000000902 EPlORUG00000000935 EPlORUG00000001013 EPlORUG00000001094 EPlORUG00000001244 EPlORUG00000001276 EPlORUG00000001435 EPlORUG00000001446 EPlORUG00000001566 EPlORUG00000001609 EPlORUG00000001777 EPlORUG00000001886 EPlORUG00000001919 EPlORUG00000002356 EPlORUG00000002390
EPlORUG00000002584 EPlORUG00000002599 EPlORUG00000002707 EPlORUG00000002752 EPlORUG00000002782 EPlORUG00000002808 EPlORUG00000002861 EPlORUG00000002878 EPlORUG00000002915 EPlORUG00000002953 EPlORUG00000003003 EPlORUG00000003008 EPlORUG00000003071 EPlORUG00000003080 EPlORUG00000003108 EPlORUG00000003112 EPlORUG00000003139 EPlORUG00000003155 EPlORUG00000003192 EPlORUG00000003205 ORUFI01G01140 ORUFI01G02340 ORUFI01G02690 ORUFI01G03190 ORUFI01G03680
ORUFI01G05670 ORUFI01G06040 ORUFI01G07870 ORUFI01G08720 ORUFI01G09780 ORUFI01G10550 ORUFI01G11910 ORUFI01G12700 ORUFI01G12890 ORUFI01G14080 ORUFI01G14480 ORUFI01G14670 ORUFI01G14800 ORUFI01G15250 ORUFI01G15700 ORUFI01G16510 ORUFI01G17310 ORUFI01G17410 ORUFI01G18320 ORUFI01G19190 ORUFI01G19810 ORUFI01G21060 ORUFI01G21830 ORUFI01G22570 ORUFI01G23300
ORUFI01G23390 ORUFI01G23590 ORUFI01G24160 ORUFI01G24170 ORUFI01G24320 ORUFI01G26110 ORUFI01G27200 ORUFI01G27410 ORUFI01G30050 ORUFI01G30460 ORUFI01G32260 ORUFI01G32310 ORUFI01G32390 ORUFI01G33420 ORUFI01G34190 ORUFI01G35660 ORUFI01G36850 ORUFI01G37040 ORUFI01G37480 ORUFI01G37640 ORUFI01G38110 ORUFI01G38280 ORUFI01G38340 ORUFI01G40200 ORUFI01G40220
ORUFI01G40280 ORUFI01G41120 ORUFI01G41580 ORUFI01G41990 ORUFI01G42360 ORUFI01G43080 ORUFI01G43640 ORUFI01G45260 ORUFI01G45890 ORUFI01G46090 ORUFI01G46790 ORUFI01G47740 ORUFI01G48040 ORUFI01G48080 ORUFI01G48310 ORUFI01G49220 ORUFI02G00590 ORUFI02G00670 ORUFI02G00850 ORUFI02G01690 ORUFI02G03030 ORUFI02G03110 ORUFI02G04140 ORUFI02G04260 ORUFI02G04390
ORUFI02G04590 ORUFI02G04850 ORUFI02G05150 ORUFI02G05180 ORUFI02G06580 ORUFI02G06590 ORUFI02G07890 ORUFI02G08370 ORUFI02G09180 ORUFI02G09190 ORUFI02G09480 ORUFI02G09700 ORUFI02G11280 ORUFI02G11810 ORUFI02G11960 ORUFI02G13380 ORUFI02G14000 ORUFI02G17030 ORUFI02G18100 ORUFI02G18470 ORUFI02G19910 ORUFI02G20530 ORUFI02G21800 ORUFI02G22150 ORUFI02G22640
ORUFI02G23000 ORUFI02G23220 ORUFI02G23440 ORUFI02G23700 ORUFI02G24460 ORUFI02G24960 ORUFI02G26260 ORUFI02G27320 ORUFI02G29150 ORUFI02G29640 ORUFI02G29980 ORUFI02G30540 ORUFI02G30760 ORUFI02G30890 ORUFI02G31560 ORUFI02G33480 ORUFI02G34100 ORUFI02G34660 ORUFI02G35190 ORUFI02G35890 ORUFI02G37580 ORUFI02G38620 ORUFI02G39420 ORUFI02G39730 ORUFI02G39780
ORUFI03G00490 ORUFI03G01060 ORUFI03G02040 ORUFI03G02150 ORUFI03G03160 ORUFI03G03700 ORUFI03G05070 ORUFI03G05450 ORUFI03G06220 ORUFI03G06840 ORUFI03G06860 ORUFI03G07010 ORUFI03G07200 ORUFI03G07490 ORUFI03G07600 ORUFI03G07710 ORUFI03G08470 ORUFI03G08760 ORUFI03G08770 ORUFI03G15990 ORUFI03G16320 ORUFI03G17290 ORUFI03G18010 ORUFI03G18410 ORUFI03G18570
ORUFI03G20330 ORUFI03G20430 ORUFI03G20830 ORUFI03G21600 ORUFI03G21630 ORUFI03G22080 ORUFI03G23140 ORUFI03G25040 ORUFI03G25760 ORUFI03G26300 ORUFI03G27010 ORUFI03G27290 ORUFI03G27500 ORUFI03G27920 ORUFI03G28410 ORUFI03G28450 ORUFI03G28560 ORUFI03G30230 ORUFI03G30490 ORUFI03G30600 ORUFI03G30960 ORUFI03G31330 ORUFI03G31410 ORUFI03G32050 ORUFI03G32780
ORUFI03G33400 ORUFI03G33940 ORUFI03G34340 ORUFI03G34500 ORUFI03G35590 ORUFI03G35600 ORUFI03G36150 ORUFI03G36160 ORUFI03G38130 ORUFI03G38610 ORUFI03G38980 ORUFI03G38990 ORUFI03G39070 ORUFI03G39570 ORUFI03G39650 ORUFI03G40260 ORUFI03G40640 ORUFI03G41770 ORUFI03G42740 ORUFI03G43070 ORUFI03G43320 ORUFI03G43440 ORUFI04G00270 ORUFI04G00370 ORUFI04G01160
ORUFI04G02520 ORUFI04G02970 ORUFI04G03180 ORUFI04G03410 ORUFI04G04280 ORUFI04G05310 ORUFI04G06200 ORUFI04G07400 ORUFI04G07450 ORUFI04G08550 ORUFI04G09400 ORUFI04G10250 ORUFI04G10520 ORUFI04G11040 ORUFI04G11210 ORUFI04G12010 ORUFI04G13530 ORUFI04G14740 ORUFI04G16370 ORUFI04G17620 ORUFI04G18370 ORUFI04G18870 ORUFI04G19000 ORUFI04G19010 ORUFI04G19370
ORUFI04G20650 ORUFI04G20660 ORUFI04G20670 ORUFI04G21040 ORUFI04G21440 ORUFI04G23490 ORUFI04G23670 ORUFI04G25090 ORUFI04G25240 ORUFI04G26080 ORUFI04G26270 ORUFI04G26780 ORUFI04G27010 ORUFI04G27060 ORUFI04G27120 ORUFI04G29370 ORUFI04G29550 ORUFI04G31270 ORUFI05G00090 ORUFI05G00260 ORUFI05G00650 ORUFI05G00660 ORUFI05G00760 ORUFI05G00850 ORUFI05G01650
ORUFI05G02620 ORUFI05G02750 ORUFI05G02890 ORUFI05G04260 ORUFI05G04550 ORUFI05G04690 ORUFI05G05450 ORUFI05G05470 ORUFI05G06640 ORUFI05G07240 ORUFI05G07760 ORUFI05G08080 ORUFI05G09060 ORUFI05G09740 ORUFI05G10250 ORUFI05G10320 ORUFI05G10570 ORUFI05G11620 ORUFI05G12390 ORUFI05G13240 ORUFI05G14180 ORUFI05G14450 ORUFI05G14470 ORUFI05G14580 ORUFI05G15240
ORUFI05G15450 ORUFI05G15510 ORUFI05G15570 ORUFI05G15740 ORUFI05G15790 ORUFI05G16190 ORUFI05G17180 ORUFI05G17410 ORUFI05G17690 ORUFI05G17930 ORUFI05G18510 ORUFI05G19170 ORUFI05G20510 ORUFI05G20860 ORUFI05G21250 ORUFI05G22140 ORUFI05G23560 ORUFI05G24050 ORUFI05G24630 ORUFI05G25260 ORUFI05G25540 ORUFI05G26980 ORUFI05G28390 ORUFI05G29300 ORUFI05G29470
ORUFI05G29650 ORUFI05G29900 ORUFI06G00800 ORUFI06G00990 ORUFI06G01860 ORUFI06G01870 ORUFI06G02020 ORUFI06G02300 ORUFI06G02390 ORUFI06G03460 ORUFI06G03640 ORUFI06G04050 ORUFI06G04080 ORUFI06G04270 ORUFI06G04690 ORUFI06G04810 ORUFI06G05130 ORUFI06G05200 ORUFI06G05210 ORUFI06G05250 ORUFI06G06120 ORUFI06G07390 ORUFI06G08650 ORUFI06G11810 ORUFI06G12190
ORUFI06G12360 ORUFI06G12690 ORUFI06G12970 ORUFI06G13220 ORUFI06G13500 ORUFI06G14020 ORUFI06G14380 ORUFI06G14670 ORUFI06G14890 ORUFI06G15070 ORUFI06G16480 ORUFI06G17240 ORUFI06G18130 ORUFI06G18390 ORUFI06G20790 ORUFI06G21580 ORUFI06G22670 ORUFI06G23140 ORUFI06G23530 ORUFI06G24810 ORUFI06G24840 ORUFI06G24890 ORUFI06G25550 ORUFI06G25680 ORUFI06G25860
ORUFI06G27430 ORUFI06G27440 ORUFI06G27580 ORUFI06G29140 ORUFI06G30120 ORUFI07G00250 ORUFI07G01190 ORUFI07G02110 ORUFI07G02990 ORUFI07G03490 ORUFI07G03920 ORUFI07G04480 ORUFI07G04750 ORUFI07G04810 ORUFI07G04950 ORUFI07G05610 ORUFI07G07150 ORUFI07G10100 ORUFI07G10770 ORUFI07G11870 ORUFI07G13050 ORUFI07G13530 ORUFI07G14120 ORUFI07G14130 ORUFI07G14240
ORUFI07G15050 ORUFI07G16490 ORUFI07G17320 ORUFI07G18280 ORUFI07G18910 ORUFI07G19260 ORUFI07G20300 ORUFI07G20560 ORUFI07G20850 ORUFI07G21630 ORUFI07G22130 ORUFI07G22620 ORUFI07G23120 ORUFI07G23590 ORUFI07G23810 ORUFI07G24490 ORUFI07G24620 ORUFI07G25300 ORUFI07G25690 ORUFI07G27420 ORUFI07G28170 ORUFI08G00060 ORUFI08G00090 ORUFI08G01150 ORUFI08G01580
ORUFI08G01660 ORUFI08G02330 ORUFI08G02590 ORUFI08G03350 ORUFI08G03840 ORUFI08G03860 ORUFI08G03960 ORUFI08G04160 ORUFI08G04560 ORUFI08G05460 ORUFI08G05620 ORUFI08G05990 ORUFI08G06490 ORUFI08G06700 ORUFI08G06970 ORUFI08G07530 ORUFI08G09470 ORUFI08G09650 ORUFI08G09960 ORUFI08G10910 ORUFI08G11070 ORUFI08G11870 ORUFI08G11940 ORUFI08G12350 ORUFI08G13950
ORUFI08G14200 ORUFI08G14590 ORUFI08G16140 ORUFI08G16610 ORUFI08G16680 ORUFI08G17040 ORUFI08G19540 ORUFI08G23300 ORUFI08G23310 ORUFI08G24240 ORUFI08G24470 ORUFI08G25200 ORUFI08G25320 ORUFI08G25900 ORUFI09G00060 ORUFI09G04650 ORUFI09G05150 ORUFI09G05820 ORUFI09G05970 ORUFI09G06060 ORUFI09G06170 ORUFI09G07930 ORUFI09G09120 ORUFI09G10270 ORUFI09G10390
ORUFI09G11560 ORUFI09G11570 ORUFI09G11600 ORUFI09G12030 ORUFI09G13580 ORUFI09G15300 ORUFI09G15780 ORUFI09G16050 ORUFI09G17470 ORUFI09G17630 ORUFI09G17680 ORUFI09G19500 ORUFI09G20280 ORUFI09G20290 ORUFI09G20630 ORUFI09G21090 ORUFI09G21800 ORUFI10G00050 ORUFI10G00200 ORUFI10G00260 ORUFI10G00580 ORUFI10G01100 ORUFI10G02040 ORUFI10G03280 ORUFI10G05570
ORUFI10G05780 ORUFI10G06430 ORUFI10G06500 ORUFI10G08740 ORUFI10G09110 ORUFI10G09420 ORUFI10G09890 ORUFI10G10110 ORUFI10G10320 ORUFI10G11440 ORUFI10G11610 ORUFI10G12340 ORUFI10G12350 ORUFI10G12710 ORUFI10G13310 ORUFI10G13570 ORUFI10G14290 ORUFI10G15130 ORUFI10G16280 ORUFI10G16700 ORUFI10G17810 ORUFI10G18330 ORUFI10G18520 ORUFI10G19140 ORUFI10G19160
ORUFI10G19260 ORUFI10G19750 ORUFI10G19760 ORUFI10G20070 ORUFI10G20210 ORUFI10G20390 ORUFI10G20750 ORUFI10G20780 ORUFI11G01020 ORUFI11G01450 ORUFI11G01480 ORUFI11G01930 ORUFI11G02570 ORUFI11G02660 ORUFI11G02950 ORUFI11G03080 ORUFI11G03530 ORUFI11G03580 ORUFI11G03630 ORUFI11G04010 ORUFI11G04330 ORUFI11G04380 ORUFI11G04400 ORUFI11G04740 ORUFI11G05240
ORUFI11G06630 ORUFI11G06740 ORUFI11G06900 ORUFI11G07370 ORUFI11G07990 ORUFI11G08340 ORUFI11G08690 ORUFI11G09200 ORUFI11G09490 ORUFI11G09620 ORUFI11G10090 ORUFI11G10860 ORUFI11G11970 ORUFI11G12050 ORUFI11G14490 ORUFI11G14670 ORUFI11G14690 ORUFI11G14880 ORUFI11G15430 ORUFI11G16200 ORUFI11G17250 ORUFI11G17560 ORUFI11G17840 ORUFI11G18620 ORUFI11G19050
ORUFI11G19200 ORUFI11G19440 ORUFI11G19900 ORUFI11G20670 ORUFI11G20730 ORUFI11G20980 ORUFI11G21020 ORUFI11G22080 ORUFI11G23300 ORUFI11G23430 ORUFI11G23530 ORUFI11G23830 ORUFI11G24140 ORUFI11G25330 ORUFI12G00100 ORUFI12G00560 ORUFI12G00780 ORUFI12G01090 ORUFI12G02620 ORUFI12G02900 ORUFI12G02950 ORUFI12G04000 ORUFI12G05310 ORUFI12G05320 ORUFI12G05340
ORUFI12G06040 ORUFI12G06140 ORUFI12G06150 ORUFI12G06640 ORUFI12G06920 ORUFI12G07960 ORUFI12G08160 ORUFI12G08560 ORUFI12G08710 ORUFI12G12690 ORUFI12G13200 ORUFI12G13440 ORUFI12G13750 ORUFI12G13770 ORUFI12G14030 ORUFI12G14140 ORUFI12G14150 ORUFI12G14410 ORUFI12G14460 ORUFI12G15440 ORUFI12G16020 ORUFI12G17280 ORUFI12G17410 ORUFI12G17570 ORUFI12G17660
ORUFI12G17980 ORUFI12G18220 ORUFI12G18900 ORUFI12G18990 ORUFI12G19000 ORUFI12G19600 ORUFI12G20240 ORUFI12G21760 ORUFI12G21830 ORUFI12G22300 ORUFI12G22320 ORUFI12G22480 ORUFI12G22530

Regulon: ORUFI01G34080 targets
